unsaturated, even numbered fatty acid β-oxidation

Organism: Nelumbo nucifera
Source: SacredlotusCyc enzyme list, placed on PMN pathways by enzyme name (computationally predicted pathway/genome database)

Reactions in order:
1. a 2,3,4-saturated (3R)-3-hydroxyacyl-CoA <=> a 2,3,4-saturated (3S)-3-hydroxyacyl-CoA (EC 5.1.2.3; OHBUTYRYL-COA-EPIM-RXN)
   enzyme: 3-hydroxybutyryl-CoA epimerase, encoded by LOC104598910, LOC104595160
2. a 2,3,4-saturated (3R)-3-hydroxyacyl-CoA => a (2E)-2-enoyl-CoA + H2O (EC 4.2.1.119; RXN-7699)
   enzyme: D-specific enoyl-CoA hydratase, encoded by LOC104601786, LOC104603702, LOC104589636
3. a (2E,4Z)-2,4-dienoyl-CoA + NADPH + H+ => a (3E)-3-enoyl-CoA + NADP+ (EC 1.3.1.124; RXN-7835)
   enzyme: 2,4-dienoyl-CoA reductase, encoded by LOC104599664
4. a (3E)-3-enoyl-CoA <=> a (2E)-2-enoyl-CoA (EC 5.3.3.8; RXN-7836)
   enzyme: enoyl-CoA isomerase, encoded by LOC104609750, LOC104609752, LOC104598910, LOC104612316, LOC104593689, LOC104602814, LOC104595160
5. a (2E)-2-enoyl-CoA + H2O <=> a 2,3,4-saturated (3S)-3-hydroxyacyl-CoA (EC 4.2.1.17; ENOYL-COA-HYDRAT-RXN)
   enzyme: enoyl-CoA hydratase, encoded by LOC104598910, LOC104595160
   follows step 2

Genes (11): LOC104598910, LOC104595160, LOC104601786, LOC104603702, LOC104589636, LOC104599664, LOC104609750, LOC104609752, LOC104612316, LOC104593689, LOC104602814

Identifier: PWY-5138
Synonyms: fatty acid β-oxidation IV (unsaturated, even number)
Pathway class: Fatty Acid Degradation
Evidence in the reference record: computational

Summary (from the reference record of this pathway):
Some of the most prevalent fatty acids in lipid storage tissues, such as linoleate and α-linolenate, contain cis-double bonds on even-numbered carbons. When such fatty acids are processed by the first enzyme of the core β-oxidation pathway, short-chain acyl-CoA oxidase (see fatty acid β-oxidation II (peroxisome)), they are converted into a (2E,4Z)-2,4-dienoyl-CoA. This intermediate cannot proceed directly through the core β-oxidation pathway, and must be processed via either of two alternative routes. In the first route a (2E,4Z)-2,4-dienoyl-CoA enters the so called reductase/isomerase pathway, which involves the enzymes 2,4-dienoyl-CoA reductase and delta-3, delta2-enoyl-CoA isomerase. In this route the dienoyl-CoA is converted to a (2E)-2-enoyl-CoA, which can be processed further by the core β-oxidation pathway. Alternatively, a (2E,4Z)-2,4-dienoyl-CoA can be converted to a (2Z)-2-enoyl-CoA through one more cycle of core beta-oxidation pathway. A cis-2-enoyl-CoA cannot be completely degraded via the core β-oxidation pathway since its hydratation yields a 2,3,4-saturated (3R)-3-hydroxyacyl-CoA which is not a substrate for ENZRXN-12592. Thus, the D-3-hydroxyacyl-CoA enters the so called epimerase pathway that involves converting a 2,3,4-saturated (3R)-3-hydroxyacyl-CoA to a 2,3,4-saturated (3S)-3-hydroxyacyl-CoA by ENZRXN-12606. Alternatively, this conversion can be performed by two stereo-specific enoyl-CoA hydratases. The L-3-hydroxyacyl-CoA then returns to the core β-oxidation pathway for complete degradation. The ENZRXN-12609 and ENZRXN-12606 activities, together with two enzyme activities also found in the core β-oxidation pathway, namely ENZRXN-12601 (2-enoyl-CoA hydratase I) and ENZRXN-12592, are attributed to a single multifunctional protein (MFP). Studies in Cucumis sativus cotyledon suggested the epimerase pathway is much more effective than the reductase/isomerase pathway [PMID 1879422], whereas studies in Arabidopsis thaliana indicated that both pathways have a similar contribution [PMID 11080293].
